Organism: Lotus japonicus
Source: MapMan bin assignment (PLAZA 5.0)

Genes assigned to this bin (3):
- Lj1g0020883
- Lj5g0010537
- Lj5g0027753

MapMan bin: Vesicle trafficking > exocytic trafficking > Exocyst complex > component SEC15
Identifier: 22.5.1.7
Parent bin: Vesicle trafficking > exocytic trafficking > Exocyst complex
